Ether lipid metabolism - Azoarcus sp. DD4
KEGG pathway azr00565
Organism: Azoarcus sp. DD4 (Prokaryotes > Bacteria > Betaproteobacteria > Azoarcus)
Derived from the reference map by orthology, which does not show that the pathway is active here.
Class: Metabolism > Lipid metabolism

## Reactions
  O-1-Alk-1-enyl-2-acyl-sn-glycero-3-phosphoethanolamine => 1-(1-Alkenyl)-sn-glycero-3-phosphoethanolamine. O-1-Alk-1-enyl-2-acyl-sn-glycero-3-phosphoethanolamine + H2O <=> 1-(1-Alkenyl)-sn-glycero-3-phosphoethanolamine + Carboxylate (R07379, EC 3.1.1.4). Catalysed by phospholipase A1/A2: CJ010_19765.
  1-Radyl-2-acyl-sn-glycero-3-phosphocholine => 1-Organyl-2-lyso-sn-glycero-3-phosphocholine. 1-Radyl-2-acyl-sn-glycero-3-phosphocholine + H2O <=> 1-Organyl-2-lyso-sn-glycero-3-phosphocholine + Carboxylate (R07387, EC 3.1.1.4). Catalysed by phospholipase A1/A2: CJ010_19765.
